A KEGG organism pathway
Organism: Octadecabacter antarcticus (Prokaryotes > Bacteria > Alphaproteobacteria > Octadecabacter)
Derived from the reference map by orthology, which does not show that the pathway is active here.

Genes
  mutS (OAN307_c47900): DNA mismatch repair protein MutS [K03555]
  mutL (OAN307_c46060): DNA mismatch repair protein MutL [K03572]
  pcrA (OAN307_c11770): ATP-dependent DNA helicase PcrA [K03657; EC 5.6.2.4]
  xseA (OAN307_c15220): exodeoxyribonuclease 7 large subunit XseA [K03601; EC 3.1.11.6]
  xseB (OAN307_c45740): exodeoxyribonuclease 7 small subunit XseB [K03602; EC 3.1.11.6]
  OAN307_c11170: putative single-stranded-DNA-specific exonuclease [K07462; EC 3.1.-.-]
  OAN307_c23600: single-stranded DNA-binding protein [K03111]
  dnaE1 (OAN307_c37840): DNA polymerase III subunit alpha [K02337; EC 2.7.7.7]
  dnaN (OAN307_c00020): DNA polymerase III subunit beta [K02338; EC 2.7.7.7]
  dnaX (OAN307_c05820): DNA polymerase III subunit tau [K02343; EC 2.7.7.7]
  OAN307_c47350: hypothetical protein [K02340; EC 2.7.7.7]
  OAN307_c35580: hypothetical protein [K02341; EC 2.7.7.7]
  OAN307_c18860: putative exonuclease [K02342; EC 2.7.7.7]
  dnaQ (OAN307_c48050): DNA polymerase III subunit epsilon [K02342; EC 2.7.7.7]
  OAN307_c27150: putative DNA polymerase III chi subunit [K02339; EC 2.7.7.7]
  ligA (OAN307_c23890): DNA ligase LigA [K01972; EC 6.5.1.2]

This pathway is Mismatch repair - Octadecabacter antarcticus.
KEGG pathway oat03430
Class: Genetic Information Processing > Replication and repair
